One subsystem of EMBL GEMs Comamonas terrae NBRC 106524, a genome-scale metabolic model of Comamonas terrae NBRC 106524: 7 reactions and 8 genes.
The model file names no subsystems; reactions are grouped by the subsystem or pathway that their identifiers have in BiGG, VMH, KEGG or MetaCyc, so a group may be only a fragment of its pathway.

reaction | equation | compartment | EC | gene rule | PMID
Isocitrate lyase | Isocitrate -> Glyoxylate + Succinate | cytosol | 4.1.3.1 | aceA | -
Malate synthase | Acetyl-CoA + Glyoxylate + H2O -> Coenzyme A + H+ + L-Malate | cytosol | 2.3.3.9 | Cte04_RS08560 | -
Malic enzyme (NADP) | L-Malate + Nicotinamide adenine dinucleotide phosphate -> CO2 + Nicotinamide adenine dinucleotide phosphate - reduced + Pyruvate | cytosol | 1.1.1.40 | Cte04_RS21560 | -
Inorganic diphosphatase | H2O + Diphosphate -> H+ + 2 Phosphate | cytosol | 3.6.1.1 | surE or Cte04_RS15890 or ppa | -
Inorganic triphosphatase | H2O + Inorganic triphosphate -> H+ + Phosphate + Diphosphate | cytosol | 3.6.1.25 | surE or Cte04_RS15890 | -
Phosphoenolpyruvate carboxylase | CO2 + H2O + Phosphoenolpyruvate -> H+ + Oxaloacetate + Phosphate | cytosol | 4.1.1.31 | WP_066477110.1 | -
Phosphoenolpyruvate carboxykinase | ATP + Oxaloacetate -> ADP + CO2 + Phosphoenolpyruvate | cytosol | 4.1.1.49 | Cte04_RS07545 | -

Genes: aceA, Cte04_RS08560, Cte04_RS21560, surE, Cte04_RS15890, ppa, WP_066477110.1, Cte04_RS07545

Subsystem: Anaplerotic Reactions